EMBL GEMs Paeniglutamicibacter antarcticus W2: Reactions with no subsystem
Organism: Paeniglutamicibacter antarcticus W2
16 reactions and 11 genes.

1. Arsenate reductase (thioredoxin), EC 1.20.4.4
   Arsenate + Reduced thioredoxin -> Arsenite + H2O + Oxidized thioredoxin  (cytosol)
   Genes: WP_068738340.1

2. 3 hydroxyacyl CoA dehydratase  3 hydroxydodecanoyl CoA
   (S)-3-Hydroxydodecanoyl-CoA <-> H2O + Trans Dodec 2 enoyl CoA  (cytosol)
   Genes: WP_068735073.1 or WP_068737410.1

3. 3 hydroxyacyl CoA dehydrogenase  acetoacetyl CoA
   Acetoacetyl-CoA + H+ + Nicotinamide adenine dinucleotide - reduced <-> Nicotinamide adenine dinucleotide + S 3 Hydroxybutyryl CoA  (cytosol)
   Genes: WP_068734853.1

4. 3 hydroxyacyl CoA dehydratase  3 hydroxybutanoyl CoA
   S 3 Hydroxybutyryl CoA <-> Crotonoyl-CoA + H2O  (cytosol)
   Genes: WP_068735073.1 or WP_068737410.1

5. Acetohydroxy acid isomeroreductase, EC 1.1.1.86
   (S)-2-Acetolactate + H+ + Nicotinamide adenine dinucleotide phosphate - reduced -> (R)-2,3-Dihydroxy-3-methylbutanoate + Nicotinamide adenine dinucleotide phosphate  (cytosol)
   Genes: WP_068735374.1

6. 3-ketoacyl-CoA thiolase, EC 2.3.1.9
   3-Oxohexanoyl-CoA + Coenzyme A -> Acetyl-CoA + Butanoyl-CoA  (cytosol)
   Genes: WP_068732325.1 or WP_068736234.1

7. 3-ketoacyl-CoA thiolase, EC 2.3.1.9
   3-Oxooctanoyl-CoA + Coenzyme A -> Acetyl-CoA + Hexanoyl-CoA (n-C6:0CoA)  (cytosol)
   Genes: WP_068732325.1 or WP_068736234.1

8. 3-ketoacyl-CoA thiolase, EC 2.3.1.9
   3-Oxodecanoyl-CoA + Coenzyme A -> Acetyl-CoA + Octanoyl-CoA (n-C8:0CoA)  (cytosol)
   Genes: WP_068732325.1 or WP_068736234.1

9. 3-ketoacyl-CoA thiolase, EC 2.3.1.9
   3-Oxododecanoyl-CoA + Coenzyme A -> Acetyl-CoA + Decanoyl-CoA (n-C10:0CoA)  (cytosol)
   Genes: WP_068732325.1 or WP_068736234.1

10. 3-ketoacyl-CoA thiolase, EC 2.3.1.9
   3-Oxotetradecanoyl-CoA + Coenzyme A -> Acetyl-CoA + Dodecanoyl-CoA (n-C12:0CoA)  (cytosol)
   Genes: WP_068732325.1 or WP_068736234.1

11. 3-ketoacyl-CoA thiolase, EC 2.3.1.9
   3-Oxohexadecanoyl-CoA + Coenzyme A -> Acetyl-CoA + Tetradecanoyl-CoA (n-C14:0CoA)  (cytosol)
   Genes: WP_068732325.1 or WP_068736234.1

12. Nicotinate phosphoribosyltransferase
   Nicotinate D-ribonucleotide + Diphosphate <-> H+ + Nicotinate + 5-Phospho-alpha-D-ribose 1-diphosphate  (cytosol)
   Genes: WP_068735163.1

13. OP4ENH3, EC 4.2.1.80
   H2O + 2-Oxopent-4-enoate -> 4-Hydroxy-2-oxopentanoate  (cytosol)
   Genes: WP_068732132.1

14. Phosphoglycerate mutase, EC 5.4.2.12
   3-Phospho-D-glycerate <-> D-Glycerate 2-phosphate  (cytosol)
   Genes: WP_068735844.1

15. PPGKr, EC 3.1.3.9
   D-Glucose 6-phosphate + H2O -> D-Glucose + Phosphate  (cytosol)
   Genes: WP_068736381.1

16. Biomass reaction
   0.000215957 10-Formyltetrahydrofolate + 0.497466 L-Alanine + 0.000215957 S-Adenosyl-L-methionine + 0.286451 L-Arginine + 0.233442 L-Asparagine + 0.233442 L-Aspartate + 52.4155 ATP + 0.00504062 Calcium + 0.00504062 Chloride + 0.000557809 Coenzyme A + 9.68419e-05 Co2+ + 0.129292 CTP + 0.000686609 Cu2+ + 0.0886878 L-Cysteine + 0.0253397 DATP + 0.0261638 DCTP + 0.0261638 DGTP + 0.0253397 DTTP + 0.000215957 Flavin adenine dinucleotide oxidized + 0.00650293 Fe2+ + 0.00756142 Fe3+ + 0.254849 L-Glutamine + 0.254849 L-Glutamate + 0.59329 Glycine + 0.208303 GTP + 47.0666 H2O + 0.0917461 L-Histidine + 0.281354 L-Isoleucine + 0.189029 Potassium + 0.436303 L-Leucine + 0.332324 L-Lysine + 0.148832 L-Methionine + 0.00840103 Magnesium + 0.000215957 5,10-Methylenetetrahydrofolate + 0.000669178 Mn2+ + 9.68419e-05 Menaquinol 8 + 0.00177318 Nicotinamide adenine dinucleotide + 0.000432883 Nicotinamide adenine dinucleotide phosphate + 0.179414 L-Phenylalanine + 0.214074 L-Proline + 0.000215957 Pyridoxal 5'-phosphate + 0.000215957 Riboflavin + 0.208977 L-Serine + 0.004201 Sulfate + 0.000215957 5,6,7,8-Tetrahydrofolate + 0.000215957 Thiamine diphosphate + 0.245675 L-Threonine + 0.0550478 L-Tryptophan + 0.133541 L-Tyrosine + 0.0968419 Undecaprenyl-diphospho-N-acetylmuramoyl-(N-acetylglucosamine)-L-ala-D-glu-meso-2,6-diaminopimeloyl-D-ala-D-ala + 0.139553 UTP + 0.409798 L-Valine + 0.000330231 Zinc -> 52.2462 ADP + 52.2462 H+ + 52.242 Phosphate + 0.749462 Diphosphate  (cytosol)